Organism: Candidatus Nomurabacteria bacterium, genome GCA_016699085.1 (Other_Bacteria); 1 of 9 orthologous groups of one pathway present.

- UbiG, 2-polyprenyl-6-hydroxyphenol methylase (COG2227; EC 2.1.1.222): IPF86_00770 (QQR50439.1, 250 aa), IPF86_00800 (QQR50445.1, 183 aa)
Not found in this genome: UbiC (COG3161), UbiA (COG0382), UbiD (COG0043), UbiX (COG0163), UbiH (COG0654), AarF (COG0661), COQ7 (COG2941), COQ4 (COG5031)

Pathway or system: Ubiquinone biosynthesis.
